Fatty acid synthesis in Enterococcus phoeniculicola ATCC BAA 412
Subsystem of AGORA2 Enterococcus phoeniculicola ATCC BAA 412, a genome-scale metabolic model of Enterococcus phoeniculicola ATCC BAA 412, version 2.01. It holds 95 reactions and 7 genes.

1. 3-oxoacyl-[acyl-carrier-protein] synthase (n-C12:1) (3OAS121), EC 2.3.1.41
   cis-dec-3-enoyl-[acyl-carrier protein] (n-C10:1) + H+ + Malonyl-[acyl-carrier protein] → 3-oxo-cis-dodec-5-enoyl-[acyl-carrier protein] + acyl carrier protein + CO2  (cytosol)

2. 3-oxoacyl-[acyl-carrier-protein] synthase (n-C16:1) (3OAS161), EC 2.3.1.41
   H+ + Malonyl-[acyl-carrier protein] + cis-tetradec-7-enoyl-[acyl-carrier protein] (n-C14:1) → 3-oxo-cis-palm-9-eoyl-[acyl-carrier protein] + acyl carrier protein + CO2  (cytosol)

3. 3-oxoacyl-[acyl-carrier-protein] synthase (n-C18:1) (3OAS181), EC 2.3.1.41
   H+ + cis-hexadec-9-enoyl-[acyl-carrier protein] (n-C16:1) + Malonyl-[acyl-carrier protein] → 3-oxo-cis-vacc-11-enoyl-[acyl-carrier protein] + acyl carrier protein + CO2  (cytosol)

4. 2-methylpropionyl-ACPmalonyl-[acyl-carrier-protein] C-acyltransferase (decarboxylating) (3OAS2M3), EC 2.3.1.41
   2-methylpropionyl-ACP,isobutyryl-ACP + H+ + Malonyl-[acyl-carrier protein] → 4-methyl-3-oxo-pentanoyl-ACP + acyl carrier protein + CO2  (cytosol)
   Genes: g.30366.CDS.3101 and g.30366.CDS.3024
   MetaNetX MNXR47568

5. 4-methyl-3-oxo-pentanoyl-ACPNADP+ oxidoreductase (3OAR4M5), EC 1.1.1.100
   4-methyl-3-oxo-pentanoyl-ACP + H+ + NADPH ⇌ 4-methyl-3-hydroxy-pentanoyl-ACP + NADP+  (cytosol)
   Genes: g.30366.CDS.298 or g.30366.CDS.2304 or g.30366.CDS.1243 or g.30366.CDS.3256
   MetaNetX MNXR27684

6. 3-methylbutanoyl-ACPmalonyl-[acyl-carrier-protein] C-acyltransferase (decarboxylating) (3OAS3M4), EC 2.3.1.41
   3-methylbutanoyl-ACP,isovaleryl-ACP + H+ + Malonyl-[acyl-carrier protein] → 5-methyl-3-oxo-hexanoyl-ACP + acyl carrier protein + CO2  (cytosol)
   Genes: g.30366.CDS.3024 and g.30366.CDS.3101
   MetaNetX MNXR47561

7. 5-methyl-3-oxo-hexanoyl-ACPNADP+ oxidoreductase (3OAR5M6), EC 1.1.1.100
   5-methyl-3-oxo-hexanoyl-ACP + H+ + NADPH ⇌ 5-methyl-3-hydroxy-hexanoyl-ACP + NADP+  (cytosol)
   Genes: g.30366.CDS.3256 or g.30366.CDS.2304 or g.30366.CDS.1243 or g.30366.CDS.298
   MetaNetX MNXR27659

8. 5-methyl-3-hydroxy-hexanoyl-ACP hydro-lyase (3HAD5M6), EC 4.2.1.59
   5-methyl-3-hydroxy-hexanoyl-ACP → 5-methyl-trans-hex-2-enoyl-ACP + H2O  (cytosol)
   MetaNetX MNXR27660

9. 5-methyl-trans-hex-2-enoyl-ACPNAD+ oxidoreductase (A-specific) (EAR5M6x), EC 1.3.1.9
   5-methyl-trans-hex-2-enoyl-ACP + H+ + NADH → 5-methyl-hexanoyl-ACP + NAD+  (cytosol)
   Genes: g.30366.CDS.1833
   MetaNetX MNXR27713

10. 5-methyl-hexanoyl-ACPmalonyl-[acyl-carrier-protein] C-acyltransferase (decarboxylating) (3OAS5M6), EC 2.3.1.41
   5-methyl-hexanoyl-ACP + H+ + Malonyl-[acyl-carrier protein] → 7-methyl-3-oxo-octanoyl-ACP + acyl carrier protein + CO2  (cytosol)
   Genes: g.30366.CDS.3101 and g.30366.CDS.3024
   MetaNetX MNXR47562

11. 7-methyl-3-oxo-octanoyl-ACPNADP+ oxidoreductase (3OAR7M8), EC 1.1.1.100
   7-methyl-3-oxo-octanoyl-ACP + H+ + NADPH ⇌ 7-methyl-3-hydroxy-octanoyl-ACP + NADP+  (cytosol)
   Genes: g.30366.CDS.298 or g.30366.CDS.2304 or g.30366.CDS.1243 or g.30366.CDS.3256
   MetaNetX MNXR27663

12. 7-methyl-3-hydroxy-octanoyl-ACP hydro-lyase (3HAD7M8), EC 4.2.1.59
   7-methyl-3-hydroxy-octanoyl-ACP → 7-methyl-trans-oct-2-enoyl-ACP + H2O  (cytosol)
   MetaNetX MNXR27664

13. 7-methyl-trans-oct-2-enoyl-ACPNAD+ oxidoreductase (A-specific) (EAR7M8x), EC 1.3.1.9
   7-methyl-trans-oct-2-enoyl-ACP + H+ + NADH → 7-methyl-octanoyl-ACP + NAD+  (cytosol)
   Genes: g.30366.CDS.1833
   MetaNetX MNXR27714

14. 7-methyl-octanoyl-ACPmalonyl-[acyl-carrier-protein] C-acyltransferase (decarboxylating) (3OAS7M8), EC 2.3.1.41
   7-methyl-octanoyl-ACP + H+ + Malonyl-[acyl-carrier protein] → 9-methyl-3-oxo-decanoyl-ACP + acyl carrier protein + CO2  (cytosol)
   Genes: g.30366.CDS.3024 and g.30366.CDS.3101
   MetaNetX MNXR47563

15. 9-methyl-3-oxo-decanoyl-ACPNADP+ oxidoreductase (3OAR9M10), EC 1.1.1.100
   9-methyl-3-oxo-decanoyl-ACP + H+ + NADPH ⇌ 9-methyl-3-hydroxy-decanoyl-ACP + NADP+  (cytosol)
   Genes: g.30366.CDS.3256 or g.30366.CDS.298 or g.30366.CDS.1243 or g.30366.CDS.2304
   MetaNetX MNXR27667

16. 9-methyl-3-hydroxy-decanoyl-ACP hydro-lyase (3HAD9M10), EC 4.2.1.59
   9-methyl-3-hydroxy-decanoyl-ACP → 9-methyl-trans-dec-2-enoyl-ACP + H2O  (cytosol)
   MetaNetX MNXR27668

17. 9-methyl-trans-dec-2-enoyl-ACPNAD+ oxidoreductase (A-specific) (EAR9M10x), EC 1.3.1.9
   9-methyl-trans-dec-2-enoyl-ACP + H+ + NADH → 9-methyl-decanoyl-ACP + NAD+  (cytosol)
   Genes: g.30366.CDS.1833
   MetaNetX MNXR27715

18. 9-methyl-decanoyl-ACPmalonyl-[acyl-carrier-protein] C-acyltransferase (decarboxylating) (3OAS9M10), EC 2.3.1.41
   9-methyl-decanoyl-ACP + H+ + Malonyl-[acyl-carrier protein] → 11-methyl-3-oxo-dodecanoyl-ACP + acyl carrier protein + CO2  (cytosol)
   Genes: g.30366.CDS.3101 and g.30366.CDS.3024
   MetaNetX MNXR47564

19. 11-methyl-3-oxo-dodecanoyl-ACPNADP+ oxidoreductase (3OAR11M12), EC 1.1.1.100
   11-methyl-3-oxo-dodecanoyl-ACP + H+ + NADPH ⇌ 11-methyl-3-hydroxy-dodecanoyl-ACP + NADP+  (cytosol)
   Genes: g.30366.CDS.3256 or g.30366.CDS.1243 or g.30366.CDS.2304 or g.30366.CDS.298
   MetaNetX MNXR27671

20. 11-methyl-3-hydroxy-dodecanoyl-ACP hydro-lyase (3HAD11M12), EC 4.2.1.59
   11-methyl-3-hydroxy-dodecanoyl-ACP → 11-methyl-trans-dodec-2-enoyl-ACP + H2O  (cytosol)
   MetaNetX MNXR27672

21. 11-methyl-trans-dodec-2-enoyl-ACPNAD+ oxidoreductase (A-specific) (EAR11M12x), EC 1.3.1.9
   11-methyl-trans-dodec-2-enoyl-ACP + H+ + NADH → 11-methyl-dodecanoyl-ACP + NAD+  (cytosol)
   Genes: g.30366.CDS.1833
   MetaNetX MNXR27716

22. 11-methyl-dodecanoyl-ACPmalonyl-[acyl-carrier-protein] C-acyltransferase (decarboxylating) (3OAS11M12), EC 2.3.1.41
   11-methyl-dodecanoyl-ACP + H+ + Malonyl-[acyl-carrier protein] → 13-methyl-3-oxo-tetra-decanoyl-ACP + acyl carrier protein + CO2  (cytosol)
   Genes: g.30366.CDS.3024 and g.30366.CDS.3101
   MetaNetX MNXR47565

23. 13-methyl-3-oxo-tetra-decanoyl-ACPNADP+ oxidoreductase (3OAR13M14), EC 1.1.1.100
   13-methyl-3-oxo-tetra-decanoyl-ACP + H+ + NADPH ⇌ 13-methyl-3-hydroxy-tetra-decanoyl-ACP + NADP+  (cytosol)
   Genes: g.30366.CDS.3256 or g.30366.CDS.298 or g.30366.CDS.1243 or g.30366.CDS.2304
   MetaNetX MNXR27675

24. 13-methyl-3-hydroxy-tetra-decanoyl-ACP hydro-lyase (3HAD13M14), EC 4.2.1.59
   13-methyl-3-hydroxy-tetra-decanoyl-ACP → 13-methyl-trans-tetra-dec-2-enoyl-ACP + H2O  (cytosol)
   MetaNetX MNXR27676

25. 13-methyl-trans-tetra-dec-2-enoyl-ACPNAD+ oxidoreductase (A-specific) (EAR13M14x), EC 1.3.1.9
   13-methyl-trans-tetra-dec-2-enoyl-ACP + H+ + NADH → 13-methyl-tetra-decanoyl-ACP + NAD+  (cytosol)
   Genes: g.30366.CDS.1833
   MetaNetX MNXR27717

26. 13-methyl-tetra-decanoyl-ACPmalonyl-[acyl-carrier-protein] C-acyltransferase (decarboxylating) (3OAS13M14), EC 2.3.1.41
   13-methyl-tetra-decanoyl-ACP + H+ + Malonyl-[acyl-carrier protein] → 15-methyl-3-oxo-hexa-decanoyl-ACP + acyl carrier protein + CO2  (cytosol)
   Genes: g.30366.CDS.3024 and g.30366.CDS.3101
   MetaNetX MNXR47566

27. 15-methyl-3-oxo-hexa-decanoyl-ACPNADP+ oxidoreductase (3OAR15M16), EC 1.1.1.100
   15-methyl-3-oxo-hexa-decanoyl-ACP + H+ + NADPH ⇌ 15-methyl-3-hydroxy-hexa-decanoyl-ACP + NADP+  (cytosol)
   Genes: g.30366.CDS.298 or g.30366.CDS.2304 or g.30366.CDS.1243 or g.30366.CDS.3256
   MetaNetX MNXR27679

28. 15-methyl-3-hydroxy-hexa-decanoyl-ACP hydro-lyase (3HAD15M16), EC 4.2.1.59
   15-methyl-3-hydroxy-hexa-decanoyl-ACP → 15-methyl-trans-hexa-dec-2-enoyl-ACP + H2O  (cytosol)
   MetaNetX MNXR27680

29. 15-methyl-trans-hexa-dec-2-enoyl-ACPNAD+ oxidoreductase (A-specific) (EAR15M16x), EC 1.3.1.9
   15-methyl-trans-hexa-dec-2-enoyl-ACP + H+ + NADH → 15-methyl-hexa-decanoyl-ACP + NAD+  (cytosol)
   Genes: g.30366.CDS.1833
   MetaNetX MNXR27718

30. 4-methyl-3-oxo-hexanoyl-ACPmalonyl-[acyl-carrier-protein] C-acyltransferase (decarboxylating) (3OAS4M3O6), EC 2.3.1.41
   2-methylbutanoyl-ACP,2-methylbutyryl-ACP + H+ + Malonyl-[acyl-carrier protein] → 4-methyl-3-oxo-hexanoyl-ACP + acyl carrier protein + CO2  (cytosol)
   Genes: g.30366.CDS.3101 and g.30366.CDS.3024
   MetaNetX MNXR47554

31. 4-methyl-3-oxo-hexanoyl-ACPNADP+ oxidoreductase (3OAR4M6), EC 1.1.1.100
   4-methyl-3-oxo-hexanoyl-ACP + H+ + NADPH ⇌ 4-methyl-3-hydroxy-hexanoyl-ACP + NADP+  (cytosol)
   Genes: g.30366.CDS.3256 or g.30366.CDS.1243 or g.30366.CDS.2304 or g.30366.CDS.298
   MetaNetX MNXR27634

32. 4-methyl-3-hydroxy-hexanoyl-ACP hydro-lyase (3HAD4M6), EC 4.2.1.59
   4-methyl-3-hydroxy-hexanoyl-ACP → 4-methyl-trans-hex-2-enoyl-ACP + H2O  (cytosol)
   MetaNetX MNXR27635

33. 4-methyl-trans-hex-2-enoyl-ACPNAD+ oxidoreductase (A-specific) (EAR4M6x), EC 1.3.1.9
   4-methyl-trans-hex-2-enoyl-ACP + H+ + NADH → 4-methyl-hexanoyl-ACP + NAD+  (cytosol)
   Genes: g.30366.CDS.1833
   MetaNetX MNXR27707

34. 4-methyl-hexanoyl-ACPmalonyl-[acyl-carrier-protein] C-acyltransferase (decarboxylating) (3OAS4M6), EC 2.3.1.41
   4-methyl-hexanoyl-ACP + H+ + Malonyl-[acyl-carrier protein] → 6-methyl-3-oxo-octanoyl-ACP + acyl carrier protein + CO2  (cytosol)
   Genes: g.30366.CDS.3101 and g.30366.CDS.3024
   MetaNetX MNXR47555

35. 6-methyl-3-oxo-octanoyl-ACPNADP+ oxidoreductase (3OAR6M8), EC 1.1.1.100
   6-methyl-3-oxo-octanoyl-ACP + H+ + NADPH ⇌ 6-methyl-3-hydroxy-octanoyl-ACP + NADP+  (cytosol)
   Genes: g.30366.CDS.1243 or g.30366.CDS.2304 or g.30366.CDS.298 or g.30366.CDS.3256
   MetaNetX MNXR27638

36. 6-methyl-3-hydroxy-octanoyl-ACP hydro-lyase (3HAD6M8), EC 4.2.1.59
   6-methyl-3-hydroxy-octanoyl-ACP → 6-methyl-trans-oct-2-enoyl-ACP + H2O  (cytosol)
   MetaNetX MNXR27639

37. 6-methyl-trans-oct-2-enoyl-ACPNAD+ oxidoreductase (A-specific) (EAR6M8x), EC 1.3.1.9
   6-methyl-trans-oct-2-enoyl-ACP + H+ + NADH → 6-methyl-octanoyl-ACP + NAD+  (cytosol)
   Genes: g.30366.CDS.1833
   MetaNetX MNXR27708

38. 6-methyl-octanoyl-ACPmalonyl-[acyl-carrier-protein] C-acyltransferase (decarboxylating) (3OAS6M8), EC 2.3.1.41
   6-methyl-octanoyl-ACP + H+ + Malonyl-[acyl-carrier protein] → 8-methyl-3-oxo-decanoyl-ACP + acyl carrier protein + CO2  (cytosol)
   Genes: g.30366.CDS.3024 and g.30366.CDS.3101
   MetaNetX MNXR47556

39. 8-methyl-3-oxo-decanoyl-ACPNADP+ oxidoreductase (3OAR8M10), EC 1.1.1.100
   8-methyl-3-oxo-decanoyl-ACP + H+ + NADPH ⇌ 8-methyl-3-hydroxy-decanoyl-ACP + NADP+  (cytosol)
   Genes: g.30366.CDS.3256 or g.30366.CDS.2304 or g.30366.CDS.1243 or g.30366.CDS.298
   MetaNetX MNXR27642

40. 8-methyl-3-hydroxy-decanoyl-ACP hydro-lyase (3HAD8M10), EC 4.2.1.59
   8-methyl-3-hydroxy-decanoyl-ACP → 8-methyl-trans-dec-2-enoyl-ACP + H2O  (cytosol)
   MetaNetX MNXR27643

41. 8-methyl-trans-dec-2-enoyl-ACPNAD+ oxidoreductase (A-specific) (EAR8M10x), EC 1.3.1.9
   8-methyl-trans-dec-2-enoyl-ACP + H+ + NADH → 8-methyl-decanoyl-ACP + NAD+  (cytosol)
   Genes: g.30366.CDS.1833
   MetaNetX MNXR27709

42. 8-methyl-decanoyl-ACPmalonyl-[acyl-carrier-protein] C-acyltransferase (decarboxylating) (3OAS8M10), EC 2.3.1.41
   8-methyl-decanoyl-ACP + H+ + Malonyl-[acyl-carrier protein] → 10-methyl-3-oxo-dodecanoyl-ACP + acyl carrier protein + CO2  (cytosol)
   Genes: g.30366.CDS.3101 and g.30366.CDS.3024
   MetaNetX MNXR47557

43. 10-methyl-3-oxo-dodecanoyl-ACPNADP+ oxidoreductase (3OAR10M12), EC 1.1.1.100
   10-methyl-3-oxo-dodecanoyl-ACP + H+ + NADPH ⇌ 10-methyl-3-hydroxy-dodecanoyl-ACP + NADP+  (cytosol)
   Genes: g.30366.CDS.298 or g.30366.CDS.1243 or g.30366.CDS.2304 or g.30366.CDS.3256
   MetaNetX MNXR27646

44. 10-methyl-3-hydroxy-dodecanoyl-ACP hydro-lyase (3HAD10M12), EC 4.2.1.59
   10-methyl-3-hydroxy-dodecanoyl-ACP → 10-methyl-trans-dodec-2-enoyl-ACP + H2O  (cytosol)
   MetaNetX MNXR27647

45. 10-methyl-trans-dodec-2-enoyl-ACPNAD+ oxidoreductase (A-specific) (EAR10M12x), EC 1.3.1.9
   10-methyl-trans-dodec-2-enoyl-ACP + H+ + NADH → 10-methyl-dodecanoyl-ACP + NAD+  (cytosol)
   Genes: g.30366.CDS.1833
   MetaNetX MNXR27710

46. 10-methyl-dodecanoyl-ACPmalonyl-[acyl-carrier-protein] C-acyltransferase (decarboxylating) (3OAS10M12), EC 2.3.1.41
   10-methyl-dodecanoyl-ACP + H+ + Malonyl-[acyl-carrier protein] → 12-methyl-3-oxo-tetra-decanoyl-ACP + acyl carrier protein + CO2  (cytosol)
   Genes: g.30366.CDS.3101 and g.30366.CDS.3024
   MetaNetX MNXR47558

47. 12-methyl-3-oxo-tetra-decanoyl-ACPNADP+ oxidoreductase (3OAR12M14), EC 1.1.1.100
   12-methyl-3-oxo-tetra-decanoyl-ACP + H+ + NADPH ⇌ 12-methyl-3-hydroxy-tetra-decanoyl-ACP + NADP+  (cytosol)
   Genes: g.30366.CDS.2304 or g.30366.CDS.1243 or g.30366.CDS.298 or g.30366.CDS.3256
   MetaNetX MNXR27650

48. 12-methyl-3-hydroxy-tetra-decanoyl-ACP hydro-lyase (3HAD12M14), EC 4.2.1.59
   12-methyl-3-hydroxy-tetra-decanoyl-ACP → 12-methyl-trans-tetra-dec-2-enoyl-ACP + H2O  (cytosol)
   MetaNetX MNXR27651

49. 12-methyl-trans-tetra-dec-2-enoyl-ACPNAD+ oxidoreductase (A-specific) (EAR12M14x), EC 1.3.1.9
   12-methyl-trans-tetra-dec-2-enoyl-ACP + H+ + NADH → 12-methyl-tetra-decanoyl-ACP + NAD+  (cytosol)
   Genes: g.30366.CDS.1833
   MetaNetX MNXR27711

50. 12-methyl-tetra-decanoyl-ACPmalonyl-[acyl-carrier-protein] C-acyltransferase (decarboxylating) (3OAS12M14), EC 2.3.1.41
   12-methyl-tetra-decanoyl-ACP + H+ + Malonyl-[acyl-carrier protein] → 14-methyl-3-oxo-hexa-decanoyl-ACP + acyl carrier protein + CO2  (cytosol)
   Genes: g.30366.CDS.3101 and g.30366.CDS.3024
   MetaNetX MNXR47559

51. 14-methyl-3-oxo-hexa-decanoyl-ACPNADP+ oxidoreductase (3OAR14M16), EC 1.1.1.100
   14-methyl-3-oxo-hexa-decanoyl-ACP + H+ + NADPH ⇌ 14-methyl-3-hydroxy-hexa-decanoyl-ACP + NADP+  (cytosol)
   Genes: g.30366.CDS.298 or g.30366.CDS.2304 or g.30366.CDS.1243 or g.30366.CDS.3256
   MetaNetX MNXR27654

52. 14-methyl-3-hydroxy-hexa-decanoyl-ACP hydro-lyase (3HAD14M16), EC 4.2.1.59
   14-methyl-3-hydroxy-hexa-decanoyl-ACP → 14-methyl-trans-hexa-dec-2-enoyl-ACP + H2O  (cytosol)
   MetaNetX MNXR27655

53. 14-methyl-trans-hexa-dec-2-enoyl-ACPNAD+ oxidoreductase (A-specific) (EAR14M16x), EC 1.3.1.9
   14-methyl-trans-hexa-dec-2-enoyl-ACP + H+ + NADH → 14-methyl-hexa-decanoyl-ACP + NAD+  (cytosol)
   Genes: g.30366.CDS.1833
   MetaNetX MNXR27712

54. enoyl-[acyl-carrier-protein] reductase (NADH) (n-C10:0) (EAR100x), EC 1.3.1.9
   H+ + NADH + trans-Dec-2-enoyl-[acyl-carrier protein] → Decanoyl-ACP (n-C10:0ACP) + NAD+  (cytosol)
   Genes: g.30366.CDS.1833
   MetaNetX MNXR68768

55. 3-oxoacyl-[acyl-carrier-protein] synthase (n-C12:0) (3OAS120), EC 2.3.1.41
   Decanoyl-ACP (n-C10:0ACP) + H+ + Malonyl-[acyl-carrier protein] → 3-Oxododecanoyl-[acyl-carrier protein] + acyl carrier protein + CO2  (cytosol)
   Genes: g.30366.CDS.3024 and g.30366.CDS.3101
   MetaNetX MNXR81381

56. 3-oxoacyl-[acyl-carrier-protein] reductase (n-C12:0) (3OAR120), EC 1.1.1.100
   3-Oxododecanoyl-[acyl-carrier protein] + H+ + NADPH ⇌ (R)-3-Hydroxydodecanoyl-[acyl-carrier protein] + NADP+  (cytosol)
   Genes: g.30366.CDS.298 or g.30366.CDS.1243 or g.30366.CDS.2304 or g.30366.CDS.3256
   MetaNetX MNXR68184

57. 10-methyl-trans-undec-2-enoyl-ACPNAD+ oxidoreductase (A-specific) (EAR10M11x), EC 1.3.1.9
   10-methyl-trans-undec-2-enoyl-ACP + H+ + NADH → 10-methyl-undecanoyl-ACP + NAD+  (cytosol)
   Genes: g.30366.CDS.1833
   MetaNetX MNXR27722

58. 10-methyl-undecanoyl-ACPmalonyl-[acyl-carrier-protein] C-acyltransferase (decarboxylating) (3OAS10M11), EC 2.3.1.41
   10-methyl-undecanoyl-ACP + H+ + Malonyl-[acyl-carrier protein] → 12-methyl-3-oxo-tridecanoyl-ACP + acyl carrier protein + CO2  (cytosol)
   Genes: g.30366.CDS.3101 and g.30366.CDS.3024
   MetaNetX MNXR47572

59. 12-methyl-3-oxo-tridecanoyl-ACPNADP+ oxidoreductase (3OAR12M13), EC 1.1.1.100
   12-methyl-3-oxo-tridecanoyl-ACP + H+ + NADPH ⇌ 12-methyl-3-hydroxy-tridecanoyl-ACP + NADP+  (cytosol)
   Genes: g.30366.CDS.2304 or g.30366.CDS.1243 or g.30366.CDS.298 or g.30366.CDS.3256
   MetaNetX MNXR27700

60. enoyl-[acyl-carrier-protein] reductase (NADH) (n-C12:0) (EAR120x), EC 1.3.1.9
   H+ + NADH + trans-Dodec-2-enoyl-[acyl-carrier protein] → Dodecanoyl-ACP (n-C12:0ACP) + NAD+  (cytosol)
   Genes: g.30366.CDS.1833
   MetaNetX MNXR68770

61. 3-oxoacyl-[acyl-carrier-protein] synthase (n-C14:0) (3OAS140), EC 2.3.1.41
   Dodecanoyl-ACP (n-C12:0ACP) + H+ + Malonyl-[acyl-carrier protein] → 3-Oxotetradecanoyl-[acyl-carrier protein] + acyl carrier protein + CO2  (cytosol)
   Genes: g.30366.CDS.3024 and g.30366.CDS.3101
   MetaNetX MNXR81382

62. 3-oxoacyl-[acyl-carrier-protein] reductase (n-C14:0) (3OAR140), EC 1.1.1.100
   3-Oxotetradecanoyl-[acyl-carrier protein] + H+ + NADPH ⇌ (R)-3-Hydroxytetradecanoyl-[acyl-carrier protein] + NADP+  (cytosol)
   Genes: g.30366.CDS.298 or g.30366.CDS.2304 or g.30366.CDS.1243 or g.30366.CDS.3256
   MetaNetX MNXR68185

63. enoyl-[acyl-carrier-protein] reductase (NADH) (n-C12:1) (EAR121x), EC 1.3.1.9
   H+ + NADH + trans-3-cis-5-dodecenoyl-[acyl-carrier protein] → cis-dodec-5-enoyl-[acyl-carrier protein] (n-C12:1) + NAD+  (cytosol)

64. 3-oxoacyl-[acyl-carrier-protein] synthase (n-C14:1) (3OAS141), EC 2.3.1.41
   cis-dodec-5-enoyl-[acyl-carrier protein] (n-C12:1) + H+ + Malonyl-[acyl-carrier protein] → 3-oxo-cis-myristol-7-eoyl-[acyl-carrier protein] + acyl carrier protein + CO2  (cytosol)

65. 12-methyl-trans-tridec-2-enoyl-ACPNAD+ oxidoreductase (A-specific) (EAR12M13x), EC 1.3.1.9
   12-methyl-trans-tridec-2-enoyl-ACP + H+ + NADH → 12-methyl-tridecanoyl-ACP + NAD+  (cytosol)
   Genes: g.30366.CDS.1833
   MetaNetX MNXR27723

66. 12-methyl-tridecanoyl-ACPmalonyl-[acyl-carrier-protein] C-acyltransferase (decarboxylating) (3OAS12M13), EC 2.3.1.41
   12-methyl-tridecanoyl-ACP + H+ + Malonyl-[acyl-carrier protein] → 14-methyl-3-oxo-pentadecanoyl-ACP + acyl carrier protein + CO2  (cytosol)
   Genes: g.30366.CDS.3024 and g.30366.CDS.3101
   MetaNetX MNXR47573

67. 14-methyl-3-oxo-pentadecanoyl-ACPNADP+ oxidoreductase (3OAR14M15), EC 1.1.1.100
   14-methyl-3-oxo-pentadecanoyl-ACP + H+ + NADPH ⇌ 14-methyl-3-hydroxy-pentadecanoyl-ACP + NADP+  (cytosol)
   Genes: g.30366.CDS.3256 or g.30366.CDS.2304 or g.30366.CDS.1243 or g.30366.CDS.298
   MetaNetX MNXR27704

68. enoyl-[acyl-carrier-protein] reductase (NADH) (n-C14:0) (EAR140x), EC 1.3.1.9
   H+ + NADH + trans-Tetradec-2-enoyl-[acyl-carrier protein] → Myristoyl-ACP (n-C14:0ACP) + NAD+  (cytosol)
   Genes: g.30366.CDS.1833
   MetaNetX MNXR68773

69. 3-oxoacyl-[acyl-carrier-protein] synthase (n-C16:0) (3OAS160), EC 2.3.1.41
   H+ + Malonyl-[acyl-carrier protein] + Myristoyl-ACP (n-C14:0ACP) → 3-Oxohexadecanoyl-[acyl-carrier protein] + acyl carrier protein + CO2  (cytosol)
   Genes: g.30366.CDS.3101 and g.30366.CDS.3024
   MetaNetX MNXR81383

70. 3-oxoacyl-[acyl-carrier-protein] reductase (n-C16:0) (3OAR160), EC 1.1.1.100
   3-Oxohexadecanoyl-[acyl-carrier protein] + H+ + NADPH ⇌ R-3-hydroxypalmitoyl-[acyl-carrier protein] + NADP+  (cytosol)
   Genes: g.30366.CDS.1243 or g.30366.CDS.2304 or g.30366.CDS.298 or g.30366.CDS.3256
   MetaNetX MNXR68186

71. 14-methyl-trans-pentadec-2-enoyl-ACPNAD+ oxidoreductase (A-specific) (EAR14M15x), EC 1.3.1.9
   14-methyl-trans-pentadec-2-enoyl-ACP + H+ + NADH → 14-methyl-pentadecanoyl-ACP + NAD+  (cytosol)
   Genes: g.30366.CDS.1833
   MetaNetX MNXR27724

72. enoyl-[acyl-carrier-protein] reductase (NADH) (n-C16:0) (EAR160x), EC 1.3.1.9
   H+ + NADH + trans-Hexadec-2-enoyl-[acyl-carrier protein] → NAD+ + Palmitoyl-ACP (n-C16:0ACP)  (cytosol)
   Genes: g.30366.CDS.1833
   MetaNetX MNXR74372

73. 3-oxoacyl-[acyl-carrier-protein] synthase (n-C18:0) (3OAS180), EC 2.3.1.41
   H+ + Malonyl-[acyl-carrier protein] + Palmitoyl-ACP (n-C16:0ACP) → 3-Oxooctadecanoyl-[acyl-carrier protein] + acyl carrier protein + CO2  (cytosol)
   Genes: g.30366.CDS.3024 and g.30366.CDS.3101
   MetaNetX MNXR79893

74. 3-oxoacyl-[acyl-carrier-protein] reductase (n-C18:0) (3OAR180), EC 1.1.1.100
   3-Oxooctadecanoyl-[acyl-carrier protein] + H+ + NADPH ⇌ (R)-3-Hydroxyoctadecanoyl-[acyl-carrier protein] + NADP+  (cytosol)
   Genes: g.30366.CDS.3256 or g.30366.CDS.1243 or g.30366.CDS.2304 or g.30366.CDS.298
   MetaNetX MNXR27735

75. enoyl-[acyl-carrier-protein] reductase (NADH) (n-C18:0) (EAR180x), EC 1.3.1.9
   H+ + NADH + trans-octadec-2-enoyl-[acyl-carrier protein] → NAD+ + Octadecanoyl-ACP (n-C18:0ACP)  (cytosol)
   Genes: g.30366.CDS.1833
   MetaNetX MNXR27738

76. enoyl-[acyl-carrier-protein] reductase (NADH) (n-C4:0) (EAR40x), EC 1.3.1.9
   But-2-enoyl-[acyl-carrier protein] + H+ + NADH → Butyryl-ACP (n-C4:0ACP) + NAD+  (cytosol)
   Genes: g.30366.CDS.1833

77. 3-oxoacyl-[acyl-carrier-protein] synthase (n-C6:0) (3OAS60), EC 2.3.1.41
   Butyryl-ACP (n-C4:0ACP) + H+ + Malonyl-[acyl-carrier protein] → 3-Oxohexanoyl-[acyl-carrier protein] + acyl carrier protein + CO2  (cytosol)
   Genes: g.30366.CDS.3101 and g.30366.CDS.3024
   MetaNetX MNXR81385

78. 3-oxoacyl-[acyl-carrier-protein] reductase (n-C6:0) (3OAR60), EC 1.1.1.100
   3-Oxohexanoyl-[acyl-carrier protein] + H+ + NADPH ⇌ (R)-3-Hydroxyhexanoyl-[acyl-carrier protein] + NADP+  (cytosol)
   Genes: g.30366.CDS.3256 or g.30366.CDS.1243 or g.30366.CDS.2304 or g.30366.CDS.298
   MetaNetX MNXR68190

79. 4-methyl-trans-pent-2-enoyl-ACPNAD+ oxidoreductase (A-specific) (EAR4M5x), EC 1.3.1.9
   4-methyl-trans-pent-2-enoyl-ACP + H+ + NADH → 4-methyl-pentanoyl-ACP + NAD+  (cytosol)
   Genes: g.30366.CDS.1833
   MetaNetX MNXR27719

80. 4-methyl-pentanoyl-ACPmalonyl-[acyl-carrier-protein] C-acyltransferase (decarboxylating) (3OAS4M5), EC 2.3.1.41
   4-methyl-pentanoyl-ACP + H+ + Malonyl-[acyl-carrier protein] → 6-methyl-3-oxo-heptanoyl-ACP + acyl carrier protein + CO2  (cytosol)
   Genes: g.30366.CDS.3101 and g.30366.CDS.3024
   MetaNetX MNXR47569

81. 6-methyl-3-oxo-heptanoyl-ACPNADP+ oxidoreductase (3OAR6M7), EC 1.1.1.100
   6-methyl-3-oxo-heptanoyl-ACP + H+ + NADPH ⇌ 6-methyl-3-hydroxy-heptanoyl-ACP + NADP+  (cytosol)
   Genes: g.30366.CDS.3256 or g.30366.CDS.2304 or g.30366.CDS.1243 or g.30366.CDS.298
   MetaNetX MNXR27688

82. enoyl-[acyl-carrier-protein] reductase (NADH) (n-C6:0) (EAR60x), EC 1.3.1.9
   H+ + NADH + trans-Hex-2-enoyl-[acyl-carrier protein] → Hexanoyl-ACP (n-C6:0ACP) + NAD+  (cytosol)
   Genes: g.30366.CDS.1833
   MetaNetX MNXR68780

83. 3-oxoacyl-[acyl-carrier-protein] synthase (n-C8:0) (3OAS80), EC 2.3.1.41
   H+ + Hexanoyl-ACP (n-C6:0ACP) + Malonyl-[acyl-carrier protein] → 3-Oxooctanoyl-[acyl-carrier protein] + acyl carrier protein + CO2  (cytosol)
   Genes: g.30366.CDS.3024 and g.30366.CDS.3101
   MetaNetX MNXR81386

84. 3-oxoacyl-[acyl-carrier-protein] reductase (n-C8:0) (3OAR80), EC 1.1.1.100
   3-Oxooctanoyl-[acyl-carrier protein] + H+ + NADPH ⇌ (R)-3-Hydroxyoctanoyl-[acyl-carrier protein] + NADP+  (cytosol)
   Genes: g.30366.CDS.3256 or g.30366.CDS.298 or g.30366.CDS.2304 or g.30366.CDS.1243
   MetaNetX MNXR68191

85. 6-methyl-trans-hept-2-enoyl-ACPNAD+ oxidoreductase (A-specific) (EAR6M7x), EC 1.3.1.9
   6-methyl-trans-hept-2-enoyl-ACP + H+ + NADH → 6-methyl-heptanoyl-ACP + NAD+  (cytosol)
   Genes: g.30366.CDS.1833
   MetaNetX MNXR27720

86. 6-methyl-heptanoyl-ACPmalonyl-[acyl-carrier-protein] C-acyltransferase (decarboxylating) (3OAS6M7), EC 2.3.1.41
   6-methyl-heptanoyl-ACP + H+ + Malonyl-[acyl-carrier protein] → 8-methyl-3-oxo-nonanoyl-ACP + acyl carrier protein + CO2  (cytosol)
   Genes: g.30366.CDS.3101 and g.30366.CDS.3024
   MetaNetX MNXR47570

87. 8-methyl-3-oxo-nonanoyl-ACPNADP+ oxidoreductase (3OAR8M9), EC 1.1.1.100
   8-methyl-3-oxo-nonanoyl-ACP + H+ + NADPH ⇌ 8-methyl-3-hydroxy-nonanoyl-ACP + NADP+  (cytosol)
   Genes: g.30366.CDS.3256 or g.30366.CDS.1243 or g.30366.CDS.2304 or g.30366.CDS.298
   MetaNetX MNXR27692

88. enoyl-[acyl-carrier-protein] reductase (NADH) (n-C8:0) (EAR80x), EC 1.3.1.9
   H+ + NADH + trans-Oct-2-enoyl-[acyl-carrier protein] → NAD+ + Octanoyl-ACP (n-C8:0ACP)  (cytosol)
   Genes: g.30366.CDS.1833
   MetaNetX MNXR68782

89. 3-oxoacyl-[acyl-carrier-protein] synthase (n-C10:0) (3OAS100), EC 2.3.1.41
   H+ + Malonyl-[acyl-carrier protein] + Octanoyl-ACP (n-C8:0ACP) → 3-Oxodecanoyl-[acyl-carrier protein] + acyl carrier protein + CO2  (cytosol)
   Genes: g.30366.CDS.3024 and g.30366.CDS.3101
   MetaNetX MNXR81380

90. 3-oxoacyl-[acyl-carrier-protein] reductase (n-C10:0) (3OAR100), EC 1.1.1.100
   3-Oxodecanoyl-[acyl-carrier protein] + H+ + NADPH ⇌ (R)-3-Hydroxydecanoyl-[acyl-carrier protein] + NADP+  (cytosol)
   Genes: g.30366.CDS.3256 or g.30366.CDS.2304 or g.30366.CDS.1243 or g.30366.CDS.298
   MetaNetX MNXR68183

91. 8-methyl-trans-non-2-enoyl-ACPNAD+ oxidoreductase (A-specific) (EAR8M9x), EC 1.3.1.9
   8-methyl-trans-non-2-enoyl-ACP + H+ + NADH → 8-methyl-nonanoyl-ACP + NAD+  (cytosol)
   Genes: g.30366.CDS.1833
   MetaNetX MNXR27721

92. 8-methyl-nonanoyl-ACPmalonyl-[acyl-carrier-protein] C-acyltransferase (decarboxylating) (3OAS8M9), EC 2.3.1.41
   8-methyl-nonanoyl-ACP + H+ + Malonyl-[acyl-carrier protein] → 10-methyl-3-oxo-undecanoyl-ACP + acyl carrier protein + CO2  (cytosol)
   Genes: g.30366.CDS.3024 and g.30366.CDS.3101
   MetaNetX MNXR47571

93. 10-methyl-3-oxo-undecanoyl-ACPNADP+ oxidoreductase (3OAR10M11), EC 1.1.1.100
   10-methyl-3-oxo-undecanoyl-ACP + H+ + NADPH ⇌ 10-methyl-3-hydroxy-undecanoyl-ACP + NADP+  (cytosol)
   Genes: g.30366.CDS.2304 or g.30366.CDS.1243 or g.30366.CDS.298 or g.30366.CDS.3256
   MetaNetX MNXR27696

94. beta-ketoacyl-ACP synthase (KAS14), EC 2.3.1.41
   Acetyl-ACP + H+ + Malonyl-[acyl-carrier protein] → acyl carrier protein + Acetoacetyl-ACP + CO2  (cytosol)
   Genes: g.30366.CDS.3024 and g.30366.CDS.3101
   MetaNetX MNXR83172

95. 3-oxoacyl-[acyl-carrier-protein] reductase (n-C4:0) (3OAR40), EC 1.1.1.100
   Acetoacetyl-ACP + H+ + NADPH ⇌ (3R)-3-Hydroxyacyl-[acyl-carrier protein] + NADP+  (cytosol)
   Genes: g.30366.CDS.3256 or g.30366.CDS.2304 or g.30366.CDS.1243 or g.30366.CDS.298
   MetaNetX MNXR74285

Genes: g.30366.CDS.3256, g.30366.CDS.2304, g.30366.CDS.1243, g.30366.CDS.298, g.30366.CDS.3024, g.30366.CDS.3101, g.30366.CDS.1833